Cyanoamino acid metabolism - Martes martes (European pine marten)
KEGG pathway mmaq00460
Organism: Martes martes (European pine marten)
Projected from a reference pathway through KEGG orthologs, so not all of it need apply to this organism.
Only part of this genome's gene assignments is listed here.
Class: Metabolism > Metabolism of other amino acids

[Reactions]
  L-Asparagine => L-Aspartate. L-Asparagine + H2O <=> L-Aspartate + Ammonia (R00485, EC 3.5.1.1). Catalysed by L-asparaginase / beta-aspartyl-peptidase: ASRGL1 (308351569).
  3-Cyano-L-alanine => gamma-Glutamyl-beta-cyanoalanine. 3-Cyano-L-alanine + L-Glutamate <=> gamma-Glutamyl-beta-cyanoalanine + H2O (R03970, EC 2.3.2.2). Catalysed by gamma-glutamyltranspeptidase / glutathione hydrolase / leukotriene-C4 hydrolase: GGT5 (308354169), GGT1 (308354222).
  3-Aminopropiononitrile => gamma-Glutamyl-beta-aminopropiononitrile. 3-Aminopropiononitrile + L-Glutamate <=> gamma-Glutamyl-beta-aminopropiononitrile + H2O (R03971, EC 2.3.2.2). Catalysed by gamma-glutamyltranspeptidase / glutathione hydrolase / leukotriene-C4 hydrolase: GGT5, GGT1.
